RNA processing > mRNA sequestration > mRNA-binding regulatory factor (RBP45/47)
Brassica napus, MapMan bin assignment (PLAZA 5.0)

Identifier: 16.8.4
Parent bin: RNA processing > mRNA sequestration

Genes assigned to this bin (35):
- A03p57010
- C01p44890
- A09p63330
- C05p46110
- A10p20330
- C05p34490
- A03p09450
- A10p12220
- C06p01950
- C09p45440
- C09p56930
- A05p30480
- A01p18160
- A03p41060
- C07p55060
- C01p23120
- A10p06380
- C08p10090
- A09p64410
- A08p20620
- C09p25200
- C08p03760
- A05p20540
- C03p50130
- A10p06340
- A01p35380
- C06p04610
- A08p03560
- A09p19870
- A10p06360
- A10p06350
- C03p11030
- C08p48110
- A06p03550
- A10p06370
